# Peroxisome - Bathycoccus prasinos
KEGG pathway bpg04146
Organism: Bathycoccus prasinos (Eukaryotes > Plants > Green algae > Mamiellophyceae)
Projected from a reference pathway through KEGG orthologs, so not all of it need apply to this organism.
Class: Cellular Processes > Transport and catabolism

Interactions and regulation (reference wiring, genes placed by orthology)
- Bathy02g00350 [PEX1] is linked to Bathy14g01730 [PEX6] (relation type not given).
- Bathy11g03730 [PEX7] is linked to Bathy03g03250 [PEX5] (relation type not given).

Genes
- Bathy18g00020: ATP-binding cassette superfamily [K05677; EC 7.6.2.4]
- (ALD),: member 3 [EC:7.6.2.4]
- Bathy02g00350: hypothetical protein [K13338; EC 3.6.4.-]
- Bathy14g01730: AAA family ATPase, CDC48 subfamily [K13339; EC 3.6.4.-]
- Bathy11g03730: hypothetical protein [K13341]
- Bathy03g03250: TPR repeat-containing protein [K13342]
- Bathy11g01380: hypothetical protein [K13344]
- Bathy02g02960: hypothetical protein [K13346; EC 2.3.2.27]
- Bathy04g01520: hypothetical protein [K06664; EC 2.3.2.27, 2.3.2.36]
- Bathy09g02720: hypothetical protein [K13348]
- Bathy10g02180: hypothetical protein [K13348]
- Bathy15g00670: hypothetical protein [K13348]
- Bathy12g01540: hypothetical protein [K13354]
- Bathy04g03930: phytanoyl-CoA dioxygenase domain-containing protein 1 [K00477; EC 1.14.11.18]
- Bathy01g02720: hypothetical protein [K00232; EC 1.3.3.6]
- Bathy02g05180: hypothetical protein [K00232; EC 1.3.3.6]
- Bathy07g02510: hypothetical protein [K00232; EC 1.3.3.6]
- Bathy05g04770: hypothetical protein [K07513; EC 2.3.1.16]
- Bathy02g03390: enoyl-CoA hydratase [K12663; EC 5.3.3.21]
- Bathy13g02290: ATP-binding cassette superfamily [K15628; EC 7.6.2.4]
- Bathy03g00270: hypothetical protein [K01897; EC 6.2.1.3]
- Bathy07g03820: hypothetical protein [K01897; EC 6.2.1.3]
- Bathy10g04240: AhpC/TSA family protein [K11187; EC 1.11.1.24]
- Bathy15g00500: hypothetical protein [K04565; EC 1.15.1.1]
- Bathy18g00290: mitochondrial manganese superoxide dismutase [K04564; EC 1.15.1.1]
- Bathy11g02970: xanthine dehydrogenase [K00106; EC 1.17.1.4, 1.17.3.2]
